Xenobiotics metabolism in Campylobacter concisus UNSWCD
Subsystem of AGORA2 Campylobacter concisus UNSWCD, a genome-scale metabolic model of Campylobacter concisus UNSWCD, version 2.01. It holds 16 reactions and 13 genes.

reaction | equation | compartment | EC | gene rule | PMID
CBZALDDH: 2-carboxybenzaldehyde dehydrogenase | H2O + NAD+ + o-Formylbenzoic acid ⇌ 2 H+ + NADH + Phthalate | cytosol | - | UNSWCD_RS02375 or WP_002939724.1 | -
CHLAT: Acetyl-CoA:chloramphenicol O3-acetyltransferase | Acetyl-CoA + Chloramphenicol ⇌ Chloramphenicol 3-acetate + CoA | cytosol | - | UNSWCD_RS01965 or WP_004317679.1 | -
DOFCAH: 5-deoxy-5-fluorocytidine aminohydrolase | 5-Deoxy-5-fluorocytidine + H2O + H+ ⇌ 5-Deoxy-5-fluorouridine + Ammonium | cytosol | - | UNSWCD_RS02445 | -
FALDOR: formaldehyde:NAD+ oxidoreductase (mycothiol-formylating) | formaldehyde + Mycothiol + NAD+ ⇌ H+ + NADH + S-Formylmycothiol | cytosol | - | WP_002939724.1 or UNSWCD_RS02375 | -
FUMNPRT: 5-fluorouridine monophosphate:diphosphate phospho-alpha-D-ribosyl-transferase | 5-Fluorouracil + H+ + 5-Phospho-alpha-D-ribose 1-diphosphate ⇌ 5-Fluorouridine monophosphate + Diphosphate | cytosol | - | WP_004318066.1 or UNSWCD_RS07725 | -
GEMPPT: ATP:guanidinoethyyl-methyl-phosphate phosphotransferase | ATP + Guanidinoethyl methyl phosphate ⇌ ADP + H+ + N-Phosphoguanidinoethyl methyl phosphate | cytosol | - | UNSWCD_RS08580 | -
HMSALDOR: 4-Hydroxymethylsalicylaldehyde: NAD+ Oxidoreductase | 2-Hydroxy-4-hydroxymethyl-benzaldehyde + H2O + NAD+ ⇌ 4-Hydroxymethylsalicylate + 2 H+ + NADH | cytosol | - | WP_002939724.1 or UNSWCD_RS02375 | -
HNALDOR: 1-Hydroxy-2-naphthaldehyde: NAD+ Oxidoreductase | 1-Hydroxy-2-naphthaldehyde + H2O + NAD+ ⇌ 1-Hydroxy-2-naphthoate + 2 H+ + NADH | cytosol | - | WP_002939724.1 or UNSWCD_RS02375 | -
MDOCPPT: ATP:5-methyldeoxycytidine-5-phosphate phosphotransferase | ATP + Deoxy-5-methylcytidylate ⇌ 5-Methyldeoxycytidine diphosphate + ADP | cytosol | - | WP_004317255.1 | -
MSALDOR: 3-Methylsalicylaldehyde: NAD+ Oxidoreductase | H2O + 2-Hydroxy-3-methylbenzaldehyde + NAD+ ⇌ 3-Methylsalicylate + 2 H+ + NADH | cytosol | - | WP_002939724.1 or UNSWCD_RS02375 | -
NPTHALDOR: 1-Naphthaldehyde: NAD+ Oxidoreductase | 1-Naphthaldehyde + H2O + NAD+ ⇌ alpha-Naphthoic acid + 2 H+ + NADH | cytosol | - | UNSWCD_RS02375 or WP_002939724.1 | -
NPTHLTOR: 2-Naphthaldehyde: NAD+ Oxidoreductase | 2-Naphthaldehyde + H2O + NAD+ ⇌ beta-Naphthoic acid + 2 H+ + NADH | cytosol | - | UNSWCD_RS02375 or WP_002939724.1 | -
NQNLNOR: NADH:4-nitroquinoline-N-oxide oxidoreductase | 4-Nitroquinoline 1-oxide + 2 H+ + 2 NADH ⇌ 4-Hydroxyaminoquinoline N-oxide + H2O + 2 NAD+ | cytosol | - | UNSWCD_RS06095 | -
NQOOR: NADPH:4-nitroquinoline-N-oxide oxidoreductase | 4-Nitroquinoline 1-oxide + 2 H+ + 2 NADPH ⇌ 4-Hydroxyaminoquinoline N-oxide + H2O + 2 NADP+ | cytosol | - | UNSWCD_RS06095 | -
TIMNPOR: 6-thioinosine 5-monophosphate:NAD+ oxidoreductase | 6-Thioinosine 5-monophosphate + H2O + NAD+ ⇌ 6-Thioxanthine 5-monophosphate + H+ + NADH | cytosol | - | WP_004317733.1 | -
VMCNPT: ATP:viomycin O-phosphotransferase | ATP + Viomycin ⇌ ADP + H+ + O-Phosphoviomycin | cytosol | - | WP_004317396.1 or UNSWCD_RS00995 | -

Genes: UNSWCD_RS02375, WP_002939724.1, UNSWCD_RS01965, WP_004317679.1, UNSWCD_RS02445, WP_004318066.1, UNSWCD_RS07725, UNSWCD_RS08580, WP_004317255.1, UNSWCD_RS06095, WP_004317733.1, WP_004317396.1, UNSWCD_RS00995